LPS lipid A biosynthesis in Streptomyces lincolnensis

Class: Bacterial outer membrane biogenesis. Proteins placed by automatic annotation (unreviewed entries).

Member: UDP-N-acetylglucosamine diphosphorylase (EC 2.7.7.23); glucosamine-1-phosphate N-acetyltransferase (EC 2.3.1.157). Genes: glmU (SLINC_3543, A0A1B1MBA6)
  N-acetyl-alpha-D-glucosamine 1-phosphate + UTP + H(+) = UDP-N-acetyl-alpha-D-glucosamine + diphosphate [RHEA:13509]
  alpha-D-glucosamine 1-phosphate + acetyl-CoA = N-acetyl-alpha-D-glucosamine 1-phosphate + CoA + H(+) [RHEA:13725]
